EMBL GEMs Sphingobacterium psychroaquaticum DSM 22418: Transport, extracellular
Organism: Sphingobacterium psychroaquaticum DSM 22418
44 reactions and 31 genes.
The model file names no subsystems; reactions are grouped by the subsystem or pathway that their identifiers have in BiGG, VMH, KEGG or MetaCyc, so a group may be only a fragment of its pathway.

reaction | equation | compartment | EC | gene rule | PMID
Acetoacetate transport via proton symport | Acetoacetate [extracellular space] + H+ [extracellular space] <-> Acetoacetate [cytosol] + H+ [cytosol] | several | - | - | -
Acetaldehyde reversible transport | Acetaldehyde [extracellular space] <-> Acetaldehyde [cytosol] | several | - | none (spontaneous) | -
2 oxoglutarate reversible transport via symport | 2-Oxoglutarate [extracellular space] + H+ [extracellular space] <-> 2-Oxoglutarate [cytosol] + H+ [cytosol] | several | - | WP_085471522.1 or WP_085472724.1 or WP_085473132.1 | -
L alanine reversible transport via proton symport | L-Alanine [extracellular space] + H+ [extracellular space] <-> L-Alanine [cytosol] + H+ [cytosol] | several | - | WP_085472799.1 | -
D arabinose reversible transport | D Arabinose [extracellular space] <-> D Arabinose [cytosol] | several | - | - | -
L arganine reversible transport via proton symport | L-Arginine [extracellular space] + H+ [extracellular space] -> L-Arginine [cytosol] + H+ [cytosol] | several | - | WP_085474282.1 | -
Aspartate transport via proton symport (2 H) | L-Aspartate [extracellular space] + 2 H+ [extracellular space] -> L-Aspartate [cytosol] + 2 H+ [cytosol] | several | - | WP_085474488.1 | -
Benzoate transport (diffusion) | Benzoate [extracellular space] <-> Benzoate [cytosol] | several | - | none (spontaneous) | -
CO2 transporter via diffusion | CO2 [extracellular space] <-> CO2 [cytosol] | several | - | none (spontaneous) | -
Deoxyadenosine transport in via proton symport | Deoxyadenosine [extracellular space] + H+ [extracellular space] -> Deoxyadenosine [cytosol] + H+ [cytosol] | several | - | WP_085474249.1 | -
Deoxycytidine transport in via proton symport | Deoxycytidine [extracellular space] + H+ [extracellular space] -> Deoxycytidine [cytosol] + H+ [cytosol] | several | - | WP_085474249.1 | -
Deoxyguanosine transport in via proton symport | Deoxyguanosine [extracellular space] + H+ [extracellular space] -> Deoxyguanosine [cytosol] + H+ [cytosol] | several | - | WP_085474249.1 | -
Deoxyinosine transport in via proton symport | Deoxyinosine [extracellular space] + H+ [extracellular space] -> Deoxyinosine [cytosol] + H+ [cytosol] | several | - | WP_085474249.1 | -
Deoxyuridine transport in via proton symport | Deoxyuridine [extracellular space] + H+ [extracellular space] -> Deoxyuridine [cytosol] + H+ [cytosol] | several | - | WP_085474249.1 | -
Ethanolamine transport via diffusion  extracellular | Ethanolamine [extracellular space] <-> Ethanolamine [cytosol] | several | - | - | -
L-fucose transport via proton symport | L-Fucose [extracellular space] + H+ [extracellular space] <-> L-Fucose [cytosol] + H+ [cytosol] | several | - | WP_085471439.1 | -
Fumarate transport via proton symport (2 H) | Fumarate [extracellular space] + 2 H+ [extracellular space] -> Fumarate [cytosol] + 2 H+ [cytosol] | several | - | WP_085474488.1 | -
D-glucose transport in via proton symport | D-Glucose [extracellular space] + H+ [extracellular space] -> D-Glucose [cytosol] + H+ [cytosol] | several | - | WP_085474075.1 | -
Glyceraldehyde facilitated diffusion | D-Glyceraldehyde [extracellular space] <-> D-Glyceraldehyde [cytosol] | several | - | WP_085471280.1 | -
Glycerol transport via channel | Glycerol [cytosol] <-> Glycerol [extracellular space] | several | - | WP_085471280.1 | -
Guanosine transport in via proton symport | Guanosine [extracellular space] + H+ [extracellular space] -> Guanosine [cytosol] + H+ [cytosol] | several | - | WP_085474249.1 | -
Glutathione transport | Reduced glutathione [extracellular space] -> Reduced glutathione [cytosol] | several | - | - | -
H2O transport via diffusion | H2O [extracellular space] <-> H2O [cytosol] | several | - | WP_085472106.1 (can also be spontaneous) | -
H2St | Hydrogen sulfide [extracellular space] <-> Hydrogen sulfide [cytosol] | several | - | none (spontaneous) | -
L-idonate transport via proton symport, reversible | H+ [extracellular space] + L-Idonate [extracellular space] <-> H+ [cytosol] + L-Idonate [cytosol] | several | 3.6.3 | WP_085474497.1 | -
Potassium reversible transport  via proton symport | H+ [extracellular space] + Potassium [extracellular space] -> H+ [cytosol] + Potassium [cytosol] | several | - | WP_085471351.1 or WP_085473993.1 | -
Lactose transport via proton symport | H+ [extracellular space] + Lactose [extracellular space] <-> H+ [cytosol] + Lactose [cytosol] | several | - | - | -
Malate transport via proton symport (2 H) | 2 H+ [extracellular space] + L-Malate [extracellular space] -> 2 H+ [cytosol] + L-Malate [cytosol] | several | - | WP_085474488.1 | -
Sodium proton antiporter  HNA is 11 | Sodium [cytosol] + H+ [extracellular space] -> H+ [cytosol] + Sodium [extracellular space] | several | - | WP_085471715.1 or WP_085473829.1 or WP_085474318.1 or WP_085474335.1 or WP_085474336.1 or WP_085474337.1 or WP_085474338.1 or WP_085474339.1 or WP_085474340.1 or WP_085474341.1 | -
Ammonia reversible transport | Ammonium [extracellular space] <-> Ammonium [cytosol] | several | - | WP_085472551.1 (can also be spontaneous) | -
NMN permease | NMN [extracellular space] -> NMN [cytosol] | several | - | WP_085471976.1 | -
NO transport (diffusion) | Nitric oxide [extracellular space] <-> Nitric oxide [cytosol] | several | - | - | -
O2 transport  diffusion | O2 [extracellular space] <-> O2 [cytosol] | several | - | none (spontaneous) | -
Phosphate reversible transport via symport | H+ [extracellular space] + Phosphate [extracellular space] <-> H+ [cytosol] + Phosphate [cytosol] | several | - | WP_085473973.1 | -
L proline reversible transport via proton symport | H+ [extracellular space] + L-Proline [extracellular space] <-> H+ [cytosol] + L-Proline [cytosol] | several | - | WP_085471611.1 or WP_085473132.1 | -
Na+/Proline-L symporter | Sodium [extracellular space] + L-Proline [extracellular space] -> Sodium [cytosol] + L-Proline [cytosol] | several | - | WP_085471611.1 | -
Putrescine/ornithine antiporter | Ornithine [cytosol] + Putrescine [extracellular space] <-> Putrescine [cytosol] + Ornithine [extracellular space] | several | - | WP_085471333.1 | -
Pyridoxine transport via diffusion | Pyridoxine [extracellular space] <-> Pyridoxine [cytosol] | several | - | - | -
Spermidine transport out via proton antiport | Spermidine [cytosol] + H+ [extracellular space] -> H+ [cytosol] + Spermidine [extracellular space] | several | - | WP_085471338.1 | -
Succinate transport via proton symport (2 H) | 2 H+ [extracellular space] + Succinate [extracellular space] -> 2 H+ [cytosol] + Succinate [cytosol] | several | - | WP_085474488.1 | -
Succinate transport via proton symport | H+ [extracellular space] + Succinate [extracellular space] <-> H+ [cytosol] + Succinate [cytosol] | several | - | WP_085471414.1 or WP_085472724.1 | -
Urea transport via facilitate diffusion | Urea [extracellular space] <-> Urea [cytosol] | several | - | WP_085471280.1 | -
Uridine transport in via proton symport | H+ [extracellular space] + Uridine [extracellular space] -> H+ [cytosol] + Uridine [cytosol] | several | - | WP_085474249.1 | -
Xanthosine transport in via proton symport | H+ [extracellular space] + Xanthosine [extracellular space] <-> H+ [cytosol] + Xanthosine [cytosol] | several | - | WP_085474249.1 | -